Organism: Vibrio algicola. Proteins placed by automatic annotation (unreviewed entries).

Member: acyl phosphate:glycerol-3-phosphate acyltransferase (EC 2.3.1.275). Genes: plsY (GFB47_09830, A0A5Q0TJP7)
  an acyl phosphate + sn-glycerol 3-phosphate = a 1-acyl-sn-glycero-3-phosphate + phosphate [RHEA:34075]
Member: phosphate acyltransferase (EC 2.3.1.274). Genes: plsX (GFB47_07185, A0A5Q0TH23)
  a fatty acyl-[ACP] + phosphate = an acyl phosphate + holo-[ACP] [RHEA:42292]

Pathway: phospholipid metabolism (lipid metabolism) in Vibrio algicola.
